1-deoxy-D-xylulose 5-phosphate biosynthesis in Turneriella parva DSM 21527

Class: Metabolic intermediate biosynthesis. Proteins placed by automatic annotation (unreviewed entries).

Sub-pathway: 1-deoxy-D-xylulose 5-phosphate from D-glyceraldehyde 3-phosphate and pyruvate
Step 1 of 1: 1-deoxy-D-xylulose-5-phosphate synthase (EC 2.2.1.7). Genes: dxs (Turpa_2293, I4B6N1)
  D-glyceraldehyde 3-phosphate + pyruvate + H(+) = 1-deoxy-D-xylulose 5-phosphate + CO2 [RHEA:12605]
